EMBL GEMs Kocuria kristinae NBRC 15354: Nucleotide Salvage Pathway
Organism: Kocuria kristinae NBRC 15354
66 reactions and 34 genes.
The model file names no subsystems; reactions are grouped by the subsystem or pathway that their identifiers have in BiGG, VMH, KEGG or MetaCyc, so a group may be only a fragment of its pathway.

1. Adenosine deaminase, EC 3.5.4.4
   Adenosine + H+ + H2O → Inosine + Ammonium  (cytosol)
   Genes: WP_081101515.1

2. Purine-nucleoside phosphorylase (Inosine), EC 2.4.2.15
   Inosine + Phosphate ⇌ Hypoxanthine + Alpha-D-Ribose 1-phosphate  (cytosol)
   Genes: WP_061225294.1

3. Hypoxanthine phosphoribosyltransferase (Hypoxanthine), EC 2.4.2.8
   Hypoxanthine + 5-Phospho-alpha-D-ribose 1-diphosphate → IMP + Diphosphate  (cytosol)
   Genes: hpt or WP_061225766.1

4. Purine-nucleoside phosphorylase (Deoxyinosine), EC 2.4.2.4
   Deoxyinosine + Phosphate ⇌ 2-Deoxy-D-ribose 1-phosphate + Hypoxanthine  (cytosol)
   Genes: WP_061225294.1

5. Deoxyuridine phosphorylase, EC 2.4.2.4
   Deoxyuridine + Phosphate ⇌ 2-Deoxy-D-ribose 1-phosphate + Uracil  (cytosol)

6. Purine-nucleoside phosphorylase (Deoxyadenosine), EC 2.4.2.1
   Deoxyadenosine + Phosphate ⇌ 2-Deoxy-D-ribose 1-phosphate + Adenine  (cytosol)
   Genes: WP_061225294.1

7. Purine-nucleoside phosphorylase (Deoxyguanosine), EC 2.4.2.4
   Deoxyguanosine + Phosphate ⇌ 2-Deoxy-D-ribose 1-phosphate + Guanine  (cytosol)
   Genes: WP_061225294.1

8. Thymidine phosphorylase, EC 2.4.2.4
   Phosphate + Thymidine ⇌ 2-Deoxy-D-ribose 1-phosphate + Thymine  (cytosol)
   Genes: I6G21_RS06445

9. Guanine phosphoribosyltransferase, EC 2.4.2.8
   Guanine + 5-Phospho-alpha-D-ribose 1-diphosphate → GMP + Diphosphate  (cytosol)
   Genes: WP_058743497.1 or WP_061225766.1

10. Guanylate kinase (GMP:ATP), EC 2.7.4.8
   ATP + GMP ⇌ ADP + GDP  (cytosol)
   Genes: gmk or WP_061225912.1

11. Purine-nucleoside phosphorylase (Guanosine), EC 2.4.2.15
   Guanosine + Phosphate ⇌ Guanine + Alpha-D-Ribose 1-phosphate  (cytosol)
   Genes: WP_061225294.1

12. Purine-nucleoside phosphorylase (Adenosine), EC 2.4.2.1
   Adenosine + Phosphate ⇌ Adenine + Alpha-D-Ribose 1-phosphate  (cytosol)
   Genes: WP_061225294.1

13. Adenine phosphoribosyltransferase, EC 2.4.2.8
   Adenine + 5-Phospho-alpha-D-ribose 1-diphosphate → AMP + Diphosphate  (cytosol)
   Genes: WP_058743497.1

14. Purine-nucleoside phosphorylase (Xanthosine), EC 2.4.2.1
   Phosphate + Xanthosine ⇌ Alpha-D-Ribose 1-phosphate + Xanthine  (cytosol)
   Genes: WP_061225294.1

15. Pyrimidine-nucleoside phosphorylase (uracil), EC 2.4.2.3
   Phosphate + Uridine ⇌ Alpha-D-Ribose 1-phosphate + Uracil  (cytosol)

16. Uracil phosphoribosyltransferase, EC 2.4.2.9
   5-Phospho-alpha-D-ribose 1-diphosphate + Uracil → Diphosphate + UMP  (cytosol)
   Genes: upp or WP_058731422.1

17. UMP kinase, EC 2.7.4.4
   ATP + UMP ⇌ ADP + UDP  (cytosol)
   Genes: pyrH or WP_081046268.1

18. Xanthine phosphoribosyltransferase, EC 2.4.2.8
   5-Phospho-alpha-D-ribose 1-diphosphate + Xanthine → Diphosphate + Xanthosine 5'-phosphate  (cytosol)
   Genes: WP_061225766.1

19. Adenylate kinase, EC 2.7.4.3
   AMP + ATP ⇌ 2 ADP  (cytosol)
   Genes: I6G21_RS01230

20. Adentylate kinase (GTP), EC 2.7.4.4
   AMP + GTP ⇌ ADP + GDP  (cytosol)
   Genes: I6G21_RS01230

21. ATP amine hydrolysis (spontaneous), EC 3.5.4.18
   ATP + H+ + H2O → ITP + Ammonium  (cytosol)
   Genes: none (spontaneous)

22. Adentylate kinase (ITP)
   AMP + ITP ⇌ ADP + IDP  (cytosol)
   Genes: I6G21_RS01230

23. Nucleoside-triphosphatase (ITP), EC 3.6.1.5
   H2O + ITP → H+ + IDP + Phosphate  (cytosol)
   Genes: rsgA

24. Nucleoside triphosphate pyrophosphorylase (itp), EC 3.6.1.8
   H2O + ITP → H+ + IMP + Diphosphate  (cytosol)
   Genes: WP_061225005.1

25. Cytosine deaminase, EC 3.5.4.1
   Cytosine + H+ + H2O → Ammonium + Uracil  (cytosol)
   Genes: WP_081101542.1

26. Cytidine deaminase, EC 3.5.4.5
   Cytidine + H+ + H2O → Ammonium + Uridine  (cytosol)
   Genes: I6G21_RS06440

27. Uridine kinase  ATPUridine, EC 2.7.1.48
   ATP + Uridine → ADP + H+ + UMP  (cytosol)
   Genes: udk

28. Uridine kinase (GTP:Uridine), EC 2.7.1.48
   GTP + Uridine → GDP + H+ + UMP  (cytosol)
   Genes: udk

29. ATP:cytidine 5'-phosphotransferase, EC 2.7.1.48
   ATP + Cytidine → ADP + CMP + H+  (cytosol)
   Genes: udk

30. Cytidine kinase (GTP), EC 2.7.1.48
   Cytidine + GTP → CMP + GDP + H+  (cytosol)
   Genes: udk

31. Cytidylate kinase (CMP), EC 2.7.4.25
   ATP + CMP ⇌ ADP + CDP  (cytosol)
   Genes: WP_081046268.1

32. Nucleoside-diphosphate kinase (ATP:CDP), EC 2.7.4.6
   ATP + CDP ⇌ ADP + CTP  (cytosol)
   Genes: ndk

33. Nucleoside-triphosphatase (CTP), EC 3.6.1.5
   CTP + H2O → CDP + H+ + Phosphate  (cytosol)
   Genes: rsgA

34. Ribonucleoside-diphosphate reductase (CDP), EC 1.17.4.1
   CDP + Reduced thioredoxin → DCDP + H2O + Oxidized thioredoxin  (cytosol)
   Genes: trxA or trxA or (nrdF and nrdE)

35. Cytidylate kinase (dCMP), EC 2.7.4.25
   ATP + DCMP ⇌ ADP + DCDP  (cytosol)
   Genes: WP_081046268.1

36. Nucleoside-diphosphate kinase (ATP:dCDP), EC 2.7.4.6
   ATP + DCDP ⇌ ADP + DCTP  (cytosol)
   Genes: ndk

37. DCTP deaminase, EC 3.5.4.13
   DCTP + H+ + H2O → DUTP + Ammonium  (cytosol)
   Genes: WP_061225326.1

38. DUTP diphosphatase, EC 3.6.1.23
   DUTP + H2O → DUMP + H+ + Diphosphate  (cytosol)
   Genes: WP_061225477.1

39. Thymidylate synthase, EC 2.1.1.45
   DUMP + 5,10-Methylenetetrahydrofolate → 7,8-Dihydrofolate + DTMP  (cytosol)
   Genes: WP_058730697.1

40. DTMP kinase, EC 2.7.4.9
   ATP + DTMP ⇌ ADP + DTDP  (cytosol)
   Genes: WP_099049772.1

41. Nucleoside-diphosphate kinase (ATP:dTDP), EC 2.7.4.6
   ATP + DTDP ⇌ ADP + DTTP  (cytosol)
   Genes: ndk

42. Nucleoside-diphosphate kinase (ATP:dUDP), EC 2.7.4.6
   ATP + DUDP ⇌ ADP + DUTP  (cytosol)
   Genes: ndk

43. Nucleoside triphosphate pyrophosphorylase (dctp), EC 3.6.1.65
   DCTP + H2O → DCMP + H+ + Diphosphate  (cytosol)
   Genes: I6G21_RS01585 or I6G21_RS00740

44. Nucleoside triphosphate pyrophosphorylase (ctp), EC 3.6.1.8
   CTP + H2O → CMP + H+ + Diphosphate  (cytosol)
   Genes: I6G21_RS01585 or I6G21_RS00740

45. Deoxyadenylate kinase, EC 2.7.4.3
   ATP + DAMP ⇌ ADP + DADP  (cytosol)
   Genes: I6G21_RS01230 or WP_061225142.1

46. Nucleoside-diphosphate kinase (ATP:dADP), EC 2.7.4.6
   ATP + DADP ⇌ ADP + DATP  (cytosol)
   Genes: ndk

47. DATP amine hydrolysis (spontaneous)
   DATP + H+ + H2O → DITP + Ammonium  (cytosol)
   Genes: none (spontaneous)

48. Nucleoside triphosphate pyrophosphorylase (ditp), EC 3.6.1.66
   DITP + H2O → DIMP + H+ + Diphosphate  (cytosol)
   Genes: WP_061225005.1

49. 5'-nucleotidase (dIMP)
   DIMP + H2O → Deoxyinosine + Phosphate  (cytosol)

50. Deoxyguanylate kinase (dGMP:ATP), EC 2.7.4.8
   ATP + DGMP ⇌ ADP + DGDP  (cytosol)
   Genes: gmk or WP_061225912.1

51. Nucleoside-diphosphate kinase (ATP:dGDP), EC 2.7.4.6
   ATP + DGDP ⇌ ADP + DGTP  (cytosol)
   Genes: ndk

52. Nucleoside triphosphate tripolyhydrolase, EC 3.1.5.1
   DGTP + H2O → Deoxyguanosine + Inorganic triphosphate  (cytosol)
   Genes: WP_058730350.1

53. Deoxyuridine kinase (ATP:Deoxyuridine), EC 2.7.1.21
   ATP + Deoxyuridine → ADP + DUMP + H+  (cytosol)
   Genes: WP_055684262.1

54. GTP diphosphohydrolase, EC 3.6.1.5
   GTP + 2 H2O → GMP + 2 H+ + 2 Phosphate  (cytosol)
   Genes: I6G21_RS08865

55. GTP amine hydrolysis (spontaneous)
   GTP + H+ + H2O → Ammonium + XTP  (cytosol)
   Genes: none (spontaneous)

56. Nucleoside triphosphate pyrophosphorylase (xtp), EC 3.6.1.66
   H2O + XTP → H+ + Diphosphate + Xanthosine 5'-phosphate  (cytosol)
   Genes: WP_061225005.1

57. Nucleoside-diphosphate kinase (ATP:GDP), EC 2.7.4.6
   ATP + GDP ⇌ ADP + GTP  (cytosol)
   Genes: ndk

58. Nucleoside-diphosphate kinase (ATP:UDP), EC 2.7.4.6
   ATP + UDP ⇌ ADP + UTP  (cytosol)
   Genes: ndk

59. Nicotinate-nucleotide adenylyltransferase, EC 2.7.7.18
   ATP + H+ + Nicotinate D-ribonucleotide ⇌ Deamino-NAD+ + Diphosphate  (cytosol)
   Genes: nadD

60. 5'-nucleotidase (UMP), EC 3.1.3.5
   H2O + UMP → Phosphate + Uridine  (periplasm)
   Genes: WP_061225913.1

61. Nucleoside-triphosphatase (GTP), EC 3.6.5.6
   GTP + H2O → GDP + H+ + Phosphate  (cytosol)
   Genes: rsgA

62. Nucleoside triphosphate tripolyhydrolase
   GTP + H2O → Guanosine + Inorganic triphosphate  (cytosol)
   Genes: WP_058730350.1

63. Ribonucleoside-diphosphate reductase (ADP), EC 1.17.4.1
   ADP + Reduced thioredoxin → DADP + H2O + Oxidized thioredoxin  (cytosol)
   Genes: trxA or trxA

64. Ribonucleoside-diphosphate reductase (GDP), EC 1.17.4.1
   GDP + Reduced thioredoxin → DGDP + H2O + Oxidized thioredoxin  (cytosol)
   Genes: trxA or trxA or (nrdF and nrdE)

65. Ribonucleoside-diphosphate reductase (UDP), EC 1.17.4.1
   Reduced thioredoxin + UDP → DUDP + H2O + Oxidized thioredoxin  (cytosol)
   Genes: trxA or trxA

66. Thymidine kinase (ATP:thymidine), EC 2.7.1.21
   ATP + Thymidine → ADP + DTMP + H+  (cytosol)
   Genes: WP_055684262.1

Genes: WP_081101515.1, I6G21_RS01230, WP_058743497.1, WP_081101542.1, I6G21_RS06440, udk, WP_081046268.1, WP_061225142.1, WP_061225326.1, gmk, WP_061225912.1, WP_099049772.1, WP_055684262.1, WP_061225477.1, I6G21_RS08865, WP_061225766.1, hpt, ndk, nadD, WP_061225913.1, rsgA, WP_061225005.1, I6G21_RS01585, I6G21_RS00740, WP_058730350.1, WP_061225294.1, trxA, nrdF, nrdE, I6G21_RS06445, WP_058730697.1, pyrH, upp, WP_058731422.1